A KEGG organism pathway
Organism: Mycolicibacterium boenickei (Prokaryotes > Bacteria > Actinomycetota > Mycolicibacterium)
The steps and any description are KEGG's general ones. This genome's genes are matched to them by orthology.

Reactions
* 1-Hydroxymethylnaphthalene => 1-Naphthaldehyde. 1-Hydroxymethylnaphthalene + NAD+ <=> 1-Naphthaldehyde + NADH + H+ (R06917, EC 1.1.1.1). Catalysed by alcohol dehydrogenase: MBOE_54640; S-(hydroxymethyl)glutathione dehydrogenase / alcohol dehydrogenase: MBOE_13820, MBOE_20890; alcohol dehydrogenase, propanol-preferring: MBOE_40750, MBOE_54640.
* (2-Naphthyl)methanol => 2-Naphthaldehyde. (2-Naphthyl)methanol + NAD+ <=> 2-Naphthaldehyde + NADH + H+ (R06927, EC 1.1.1.1). Catalysed by alcohol dehydrogenase: MBOE_54640; S-(hydroxymethyl)glutathione dehydrogenase / alcohol dehydrogenase: MBOE_13820, MBOE_20890; alcohol dehydrogenase, propanol-preferring: MBOE_40750, MBOE_54640.

The pathway described above: Naphthalene degradation - Mycolicibacterium boenickei
KEGG pathway mbok00626
Class: Metabolism > Xenobiotics biodegradation and metabolism
